Organism: Elaeis guineensis
Source: MapMan bin assignment (PLAZA 5.0)

Genes assigned to this bin (3):
- p5.00_sc00007_p0043
- p5.00_sc00007_p0044
- p5.00_sc00033_p0087

MapMan bin: Protein modification > acetylation > NatB N-terminal acetylase complex > auxiliary component NAA25
Identifier: 18.2.2.2
Parent bin: Protein modification > acetylation > NatB N-terminal acetylase complex
